Regulon: Araha.30146s0002 targets (part 2 of 2)
Species: Arabidopsis halleri
Database: PlantRegMap
Method: promoter scan with the factor's binding motif, no further support

Genes with the motif in their promoter, continued:
Araha.2660s0007 Araha.2660s0008 Araha.26638s0003 Araha.26664s0004 Araha.26664s0005 Araha.2672s0001 Araha.26778s0002 Araha.26847s0001 Araha.26860s0002 Araha.26860s0005 Araha.26867s0003 Araha.2687s0005 Araha.2687s0007 Araha.26901s0001 Araha.2690s0004 Araha.26942s0002 Araha.26942s0007 Araha.26942s0012 Araha.26987s0003 Araha.2699s0024 Araha.27014s0001 Araha.27014s0002 Araha.27014s0003 Araha.27034s0001 Araha.27096s0006
Araha.27116s0002 Araha.27154s0002 Araha.2716s0001 Araha.2716s0004 Araha.27173s0004 Araha.27173s0005 Araha.27173s0006 Araha.27184s0001 Araha.2722s0007 Araha.2722s0008 Araha.2728s0001 Araha.2734s0003 Araha.2740s0001 Araha.2740s0003 Araha.27426s0001 Araha.27426s0002 Araha.27473s0003 Araha.27509s0001 Araha.27509s0002 Araha.27530s0002 Araha.27538s0001 Araha.2754s0006 Araha.27556s0003 Araha.2755s0005 Araha.27592s0004
Araha.2759s0007 Araha.27695s0002 Araha.2769s0008 Araha.2769s0009 Araha.2769s0012 Araha.27704s0001 Araha.2771s0010 Araha.2773s0009 Araha.2773s0015 Araha.2773s0017 Araha.2773s0024 Araha.2773s0029 Araha.2773s0030 Araha.27748s0002 Araha.27788s0001 Araha.27788s0006 Araha.27797s0002 Araha.2779s0004 Araha.2779s0005 Araha.27810s0004 Araha.27810s0007 Araha.27816s0001 Araha.2782s0004 Araha.27834s0004 Araha.27877s0002
Araha.2788s0003 Araha.27914s0001 Araha.27914s0002 Araha.27928s0001 Araha.27928s0002 Araha.2792s0004 Araha.27935s0004 Araha.27959s0001 Araha.28036s0001 Araha.28036s0003 Araha.28036s0006 Araha.28039s0005 Araha.28070s0006 Araha.28159s0001 Araha.2816s0005 Araha.2816s0009 Araha.2817s0007 Araha.2817s0011 Araha.2817s0015 Araha.2818s0001 Araha.2818s0002 Araha.28220s0001 Araha.28223s0002 Araha.2822s0005 Araha.28366s0002
Araha.28394s0007 Araha.28403s0002 Araha.28413s0004 Araha.28422s0002 Araha.28434s0003 Araha.2847s0004 Araha.28487s0006 Araha.28487s0010 Araha.28535s0001 Araha.28571s0002 Araha.2865s0001 Araha.2866s0012 Araha.2866s0016 Araha.2867s0005 Araha.2867s0006 Araha.2867s0009 Araha.28706s0001 Araha.28740s0001 Araha.2878s0006 Araha.2878s0014 Araha.2878s0025 Araha.2878s0027 Araha.28809s0001 Araha.28810s0002 Araha.28926s0002
Araha.28943s0010 Araha.28944s0008 Araha.28948s0001 Araha.29023s0002 Araha.29023s0003 Araha.29072s0001 Araha.29078s0001 Araha.2908s0010 Araha.29124s0001 Araha.2912s0009 Araha.29161s0002 Araha.29161s0005 Araha.29199s0001 Araha.29332s0001 Araha.2933s0001 Araha.2933s0002 Araha.29374s0002 Araha.29378s0001 Araha.29384s0001 Araha.29384s0003 Araha.29402s0001 Araha.29413s0006 Araha.29413s0009 Araha.29428s0001 Araha.29463s0001
Araha.29465s0006 Araha.29529s0001 Araha.29531s0006 Araha.29546s0004 Araha.29752s0003 Araha.2977s0007 Araha.2977s0010 Araha.29796s0001 Araha.2989s0001 Araha.2991s0008 Araha.2991s0010 Araha.2997s0001 Araha.30022s0006 Araha.30022s0007 Araha.30034s0001 Araha.30043s0003 Araha.3012s0004 Araha.30133s0002 Araha.3015s0002 Araha.30177s0006 Araha.30177s0010 Araha.30213s0001 Araha.30214s0001 Araha.30220s0002 Araha.30262s0001
Araha.30285s0001 Araha.3034s0001 Araha.3034s0033 Araha.3034s0039 Araha.30351s0002 Araha.30351s0003 Araha.30365s0003 Araha.30365s0004 Araha.3045s0002 Araha.3067s0001 Araha.3067s0007 Araha.30680s0001 Araha.30709s0002 Araha.3072s0004 Araha.30806s0001 Araha.30810s0001 Araha.30814s0001 Araha.30814s0003 Araha.30823s0001 Araha.30823s0002 Araha.30828s0003 Araha.30828s0007 Araha.30828s0011 Araha.30828s0012 Araha.30886s0002
Araha.30893s0007 Araha.3090s0001 Araha.3090s0002 Araha.3090s0003 Araha.3091s0002 Araha.3091s0004 Araha.3091s0005 Araha.3091s0009 Araha.3091s0010 Araha.3091s0011 Araha.3093s0001 Araha.3093s0004 Araha.3093s0013 Araha.3093s0015 Araha.3093s0025 Araha.3093s0026 Araha.3093s0029 Araha.3093s0032 Araha.3105s0009 Araha.3105s0018 Araha.3105s0024 Araha.3105s0026 Araha.3105s0030 Araha.3105s0031 Araha.3105s0041
Araha.3105s0046 Araha.3107s0002 Araha.3111s0003 Araha.3111s0008 Araha.3111s0011 Araha.3112s0004 Araha.3112s0005 Araha.31136s0001 Araha.31158s0003 Araha.31279s0001 Araha.3134s0006 Araha.3134s0026 Araha.31350s0001 Araha.31350s0003 Araha.31413s0001 Araha.31413s0002 Araha.3152s0002 Araha.3152s0003 Araha.3152s0004 Araha.3152s0008 Araha.3152s0009 Araha.31534s0002 Araha.31579s0001 Araha.31673s0001 Araha.31673s0002
Araha.31673s0007 Araha.31673s0008 Araha.31673s0009 Araha.31673s0014 Araha.31673s0015 Araha.31673s0016 Araha.31694s0001 Araha.31727s0002 Araha.3172s0002 Araha.3172s0006 Araha.3179s0004 Araha.31801s0002 Araha.3182s0008 Araha.3182s0013 Araha.3189s0001 Araha.3199s0004 Araha.3199s0016 Araha.3199s0023 Araha.3199s0027 Araha.3199s0029 Araha.3202s0004 Araha.3202s0013 Araha.3202s0014 Araha.32030s0001 Araha.3205s0007
Araha.3205s0011 Araha.3205s0026 Araha.3206s0003 Araha.32105s0001 Araha.3212s0002 Araha.3212s0005 Araha.3212s0006 Araha.32204s0002 Araha.32204s0003 Araha.32227s0002 Araha.3224s0006 Araha.3224s0007 Araha.3224s0011 Araha.3224s0012 Araha.3226s0008 Araha.32357s0001 Araha.32369s0002 Araha.32369s0004 Araha.32383s0002 Araha.3248s0002 Araha.3248s0005 Araha.32519s0003 Araha.32546s0001 Araha.32566s0003 Araha.32575s0002
Araha.32630s0001 Araha.32640s0004 Araha.32690s0002 Araha.32690s0003 Araha.32690s0004 Araha.32690s0005 Araha.32691s0006 Araha.32703s0010 Araha.32703s0011 Araha.3271s0003 Araha.32804s0004 Araha.3284s0009 Araha.3284s0011 Araha.3284s0012 Araha.3284s0019 Araha.3284s0020 Araha.3284s0026 Araha.3284s0029 Araha.3285s0002 Araha.32873s0003 Araha.32873s0004 Araha.3287s0007 Araha.3287s0009 Araha.3287s0018 Araha.3301s0002
Araha.33049s0002 Araha.33049s0007 Araha.33049s0011 Araha.33049s0014 Araha.33063s0001 Araha.33172s0001 Araha.3323s0008 Araha.33275s0003 Araha.3327s0003 Araha.33295s0001 Araha.3331s0001 Araha.33322s0005 Araha.33322s0006 Araha.33322s0007 Araha.33351s0001 Araha.33520s0003 Araha.3353s0001 Araha.3353s0003 Araha.3353s0005 Araha.3353s0007 Araha.3362s0002 Araha.3362s0007 Araha.3362s0024 Araha.3362s0038 Araha.3362s0041
Araha.3362s0043 Araha.3362s0050 Araha.3362s0052 Araha.3362s0054 Araha.33639s0003 Araha.3365s0004 Araha.3365s0016 Araha.3365s0019 Araha.3365s0023 Araha.3365s0025 Araha.3365s0027 Araha.33702s0002 Araha.33702s0005 Araha.33712s0001 Araha.33728s0002 Araha.33728s0003 Araha.33728s0004 Araha.33737s0001 Araha.33943s0001 Araha.33985s0002 Araha.33985s0005 Araha.33985s0006 Araha.33986s0005 Araha.3398s0002 Araha.33991s0004
Araha.33992s0001 Araha.3403s0003 Araha.3403s0004 Araha.3403s0008 Araha.3403s0017 Araha.3403s0026 Araha.3403s0031 Araha.3403s0032 Araha.3403s0037 Araha.3403s0043 Araha.3403s0047 Araha.3405s0001 Araha.3405s0002 Araha.3405s0003 Araha.34065s0003 Araha.34065s0004 Araha.34103s0001 Araha.3415s0005 Araha.3415s0006 Araha.3415s0012 Araha.3417s0003 Araha.34184s0001 Araha.34278s0001 Araha.34278s0003 Araha.34335s0002
Araha.3440s0001 Araha.3440s0003 Araha.34424s0001 Araha.34438s0001 Araha.34438s0002 Araha.34447s0001 Araha.3449s0002 Araha.3450s0005 Araha.3450s0006 Araha.3450s0007 Araha.3451s0002 Araha.3451s0007 Araha.3455s0004 Araha.34586s0001 Araha.34593s0001 Araha.34593s0002 Araha.34593s0003 Araha.3468s0007 Araha.34716s0001 Araha.34729s0003 Araha.34731s0001 Araha.34767s0001 Araha.34789s0003 Araha.34789s0004 Araha.34789s0006
Araha.34831s0003 Araha.34834s0007 Araha.3485s0001 Araha.34912s0003 Araha.3495s0013 Araha.3495s0014 Araha.3495s0015 Araha.3495s0020 Araha.35002s0001 Araha.35027s0001 Araha.35044s0002 Araha.3515s0005 Araha.35193s0002 Araha.35193s0003 Araha.35221s0001 Araha.35233s0001 Araha.35247s0005 Araha.35276s0005 Araha.35276s0006 Araha.3538s0003 Araha.3539s0008 Araha.3539s0011 Araha.3539s0014 Araha.3539s0016 Araha.35400s0005
Araha.3550s0003 Araha.35580s0001 Araha.35580s0012 Araha.35606s0001 Araha.35607s0001 Araha.35607s0004 Araha.35607s0014 Araha.35641s0001 Araha.35659s0001 Araha.35673s0002 Araha.35673s0006 Araha.35673s0007 Araha.3578s0003 Araha.3595s0010 Araha.3597s0006 Araha.3597s0016 Araha.36079s0002 Araha.3609s0002 Araha.36101s0002 Araha.36161s0001 Araha.36183s0001 Araha.3626s0008 Araha.36297s0002 Araha.36352s0001 Araha.36352s0003
Araha.3642s0003 Araha.36475s0002 Araha.36669s0003 Araha.36759s0001 Araha.3676s0001 Araha.36777s0001 Araha.36850s0001 Araha.3685s0002 Araha.3685s0005 Araha.36951s0001 Araha.3696s0011 Araha.3696s0013 Araha.3696s0016 Araha.3696s0022 Araha.3696s0023 Araha.36995s0001 Araha.37020s0001 Araha.3702s0009 Araha.3702s0010 Araha.3702s0011 Araha.37046s0001 Araha.37115s0002 Araha.3712s0001 Araha.37234s0004 Araha.37240s0004
Araha.37337s0003 Araha.37351s0002 Araha.37389s0002 Araha.37389s0004 Araha.37462s0002 Araha.37537s0002 Araha.37537s0003 Araha.37537s0011 Araha.37560s0001 Araha.37560s0004 Araha.37613s0006 Araha.37687s0002 Araha.3772s0003 Araha.3772s0004 Araha.3772s0005 Araha.3774s0006 Araha.3775s0002 Araha.37823s0001 Araha.37862s0001 Araha.37877s0001 Araha.37885s0004 Araha.37919s0001 Araha.37947s0004 Araha.37947s0009 Araha.37983s0003
Araha.37983s0005 Araha.37983s0007 Araha.37986s0002 Araha.3798s0004 Araha.3802s0009 Araha.38036s0001 Araha.38040s0001 Araha.3806s0006 Araha.3806s0010 Araha.3809s0001 Araha.3809s0008 Araha.3811s0002 Araha.38138s0002 Araha.38232s0002 Araha.38247s0001 Araha.38372s0005 Araha.38372s0006 Araha.38379s0002 Araha.3837s0003 Araha.3837s0004 Araha.3837s0008 Araha.3837s0009 Araha.3842s0003 Araha.3842s0008 Araha.38479s0007
Araha.38479s0014 Araha.38519s0001 Araha.38521s0002 Araha.38521s0003 Araha.38578s0001 Araha.38602s0003 Araha.3868s0004 Araha.3868s0010 Araha.3868s0012 Araha.3868s0014 Araha.38704s0001 Araha.3878s0001 Araha.38864s0002 Araha.38915s0003 Araha.38915s0004 Araha.38916s0001 Araha.38925s0001 Araha.38982s0001 Araha.39079s0004 Araha.39122s0003 Araha.39155s0001 Araha.39182s0006 Araha.39199s0004 Araha.39200s0003 Araha.39200s0005
Araha.39200s0008 Araha.39266s0001 Araha.39269s0002 Araha.39277s0001 Araha.3931s0002 Araha.39335s0002 Araha.3939s0001 Araha.39595s0002 Araha.39620s0004 Araha.39620s0008 Araha.39640s0002 Araha.39649s0006 Araha.3974s0013 Araha.3974s0015 Araha.39810s0001 Araha.39826s0001 Araha.39953s0001 Araha.39953s0002 Araha.39975s0002 Araha.39991s0005 Araha.39991s0008 Araha.39992s0001 Araha.40010s0001 Araha.40035s0004 Araha.4005s0005
Araha.40071s0002 Araha.4027s0002 Araha.40374s0004 Araha.40385s0001 Araha.40385s0002 Araha.40385s0003 Araha.40396s0003 Araha.4051s0003 Araha.40568s0002 Araha.4056s0025 Araha.40600s0001 Araha.4066s0007 Araha.40753s0001 Araha.4080s0005 Araha.4092s0001 Araha.4092s0012 Araha.4092s0024 Araha.4092s0026 Araha.40945s0001 Araha.40978s0001 Araha.41014s0002 Araha.41031s0001 Araha.41052s0001 Araha.41052s0002 Araha.41052s0003
Araha.41332s0002 Araha.41366s0001 Araha.4138s0001 Araha.4138s0002 Araha.41394s0004 Araha.41446s0001 Araha.41597s0002 Araha.41631s0001 Araha.4168s0001 Araha.4168s0003 Araha.4168s0008 Araha.41697s0001 Araha.41733s0002 Araha.4174s0004 Araha.4174s0005 Araha.41851s0002 Araha.4189s0002 Araha.4189s0003 Araha.4189s0004 Araha.4189s0006 Araha.4189s0008 Araha.4194s0002 Araha.4196s0003 Araha.4196s0004 Araha.4197s0010
Araha.4197s0012 Araha.4197s0013 Araha.4197s0018 Araha.4197s0023 Araha.42008s0001 Araha.42039s0001 Araha.42039s0002 Araha.42090s0001 Araha.42136s0002 Araha.42136s0003 Araha.4221s0005 Araha.4221s0006 Araha.42290s0001 Araha.4229s0002 Araha.4229s0004 Araha.4229s0005 Araha.4229s0007 Araha.4229s0014 Araha.42325s0001 Araha.4235s0003 Araha.4235s0005 Araha.4235s0007 Araha.4235s0017 Araha.4235s0025 Araha.4249s0004
Araha.4249s0006 Araha.4249s0020 Araha.4252s0002 Araha.42598s0003 Araha.4260s0001 Araha.4260s0002 Araha.4260s0003 Araha.4260s0004 Araha.4260s0006 Araha.4260s0007 Araha.42661s0001 Araha.4280s0001 Araha.4280s0002 Araha.4280s0004 Araha.4280s0005 Araha.4285s0005 Araha.4285s0008 Araha.43003s0001 Araha.43003s0002 Araha.43003s0010 Araha.4302s0001 Araha.43051s0001 Araha.4309s0001 Araha.4309s0002 Araha.4309s0006
Araha.4309s0007 Araha.4309s0010 Araha.4309s0014 Araha.43210s0002 Araha.43278s0001 Araha.43350s0002 Araha.43376s0001 Araha.43502s0001 Araha.43506s0001 Araha.43517s0003 Araha.4352s0003 Araha.4353s0001 Araha.4353s0008 Araha.4353s0014 Araha.4353s0016 Araha.4363s0001 Araha.43676s0001 Araha.43694s0001 Araha.4378s0004 Araha.4378s0010 Araha.43842s0001 Araha.43914s0004 Araha.43972s0001 Araha.44080s0001 Araha.4408s0004
Araha.4408s0005 Araha.4414s0001 Araha.4414s0013 Araha.4414s0020 Araha.4414s0023 Araha.4416s0002 Araha.4416s0004 Araha.4416s0005 Araha.4425s0006 Araha.4425s0013 Araha.4425s0017 Araha.4425s0032 Araha.4429s0003 Araha.4433s0014 Araha.4433s0017 Araha.4446s0001 Araha.4449s0002 Araha.44535s0003 Araha.44567s0001 Araha.44686s0002 Araha.4474s0004 Araha.4483s0001 Araha.44914s0004 Araha.4504s0004 Araha.4504s0005
Araha.45056s0001 Araha.4507s0002 Araha.4507s0003 Araha.4507s0005 Araha.4507s0007 Araha.4507s0011 Araha.4507s0012 Araha.4507s0016 Araha.4507s0019 Araha.4507s0021 Araha.4511s0001 Araha.4512s0001 Araha.4531s0001 Araha.4531s0004 Araha.4531s0014 Araha.4531s0015 Araha.4531s0016 Araha.4531s0018 Araha.4532s0005 Araha.4536s0005 Araha.4538s0001 Araha.4538s0013 Araha.4538s0025 Araha.4543s0001 Araha.45517s0001
Araha.45542s0001 Araha.4575s0003 Araha.45767s0001 Araha.45809s0001 Araha.4584s0003 Araha.4590s0001 Araha.45936s0001 Araha.46231s0001 Araha.4629s0001 Araha.4629s0003 Araha.4629s0004 Araha.4629s0009 Araha.4629s0025 Araha.46415s0001 Araha.46415s0003 Araha.4647s0007 Araha.4647s0008 Araha.4647s0015 Araha.4647s0016 Araha.4647s0017 Araha.4647s0018 Araha.46505s0001 Araha.4660s0002 Araha.46625s0001 Araha.4673s0002
Araha.4685s0004 Araha.46870s0002 Araha.4704s0002 Araha.4706s0001 Araha.4706s0005 Araha.4706s0011 Araha.4706s0030 Araha.47199s0001 Araha.47291s0001 Araha.4736s0004 Araha.4736s0008 Araha.4737s0005 Araha.4737s0006 Araha.47386s0001 Araha.4744s0005 Araha.47465s0002 Araha.4747s0008 Araha.4747s0009 Araha.4747s0011 Araha.4747s0012 Araha.4757s0001 Araha.4757s0002 Araha.4788s0001 Araha.47938s0002 Araha.47992s0001
Araha.4802s0007 Araha.4820s0005 Araha.4820s0007 Araha.4820s0010 Araha.4820s0013 Araha.4822s0005 Araha.4822s0008 Araha.48233s0001 Araha.48242s0001 Araha.48336s0002 Araha.48336s0004 Araha.48336s0005 Araha.4834s0001 Araha.48377s0001 Araha.48383s0001 Araha.4847s0007 Araha.4851s0003 Araha.4860s0005 Araha.4860s0008 Araha.4860s0015 Araha.4860s0016 Araha.4860s0019 Araha.4861s0001 Araha.4865s0001 Araha.4866s0003
Araha.48675s0003 Araha.48675s0004 Araha.48675s0005 Araha.48675s0006 Araha.48675s0007 Araha.48675s0010 Araha.48688s0001 Araha.4881s0006 Araha.4881s0015 Araha.4885s0005 Araha.4885s0009 Araha.4889s0001 Araha.49082s0001 Araha.4910s0003 Araha.4912s0002 Araha.49158s0001 Araha.4917s0002 Araha.49268s0002 Araha.4931s0007 Araha.49363s0002 Araha.4940s0007 Araha.4940s0008 Araha.4940s0010 Araha.4940s0016 Araha.49438s0001
Araha.49491s0001 Araha.4954s0005 Araha.4955s0001 Araha.4968s0004 Araha.4978s0001 Araha.4978s0002 Araha.49879s0008 Araha.49879s0012 Araha.49879s0017 Araha.4996s0010 Araha.4996s0014 Araha.4996s0018 Araha.5002s0001 Araha.5002s0003 Araha.5002s0004 Araha.5004s0002 Araha.5004s0004 Araha.5004s0005 Araha.5004s0010 Araha.5004s0015 Araha.5004s0016 Araha.5006s0004 Araha.5006s0006 Araha.5006s0012 Araha.5006s0019
Araha.5006s0022 Araha.5006s0030 Araha.5007s0001 Araha.5008s0002 Araha.5020s0009 Araha.50239s0001 Araha.5039s0003 Araha.5052s0002 Araha.5052s0004 Araha.5052s0009 Araha.5052s0019 Araha.5052s0020 Araha.5052s0034 Araha.5052s0036 Araha.5054s0001 Araha.50558s0001 Araha.50740s0001 Araha.50915s0001 Araha.5092s0001 Araha.5092s0006 Araha.5092s0009 Araha.5092s0011 Araha.5092s0013 Araha.5099s0005 Araha.5099s0006
Araha.51005s0001 Araha.5101s0010 Araha.5102s0008 Araha.5102s0010 Araha.5102s0011 Araha.5102s0014 Araha.51067s0001 Araha.5107s0001 Araha.5115s0002 Araha.5127s0002 Araha.51292s0002 Araha.5140s0001 Araha.5140s0003 Araha.5144s0005 Araha.51494s0001 Araha.51494s0002 Araha.5150s0008 Araha.5150s0020 Araha.5154s0004 Araha.51616s0001 Araha.51704s0001 Araha.51704s0005 Araha.51737s0002 Araha.51820s0001 Araha.5184s0005
Araha.5185s0003 Araha.51960s0001 Araha.51965s0002 Araha.51984s0004 Araha.5204s0012 Araha.52215s0001 Araha.5235s0002 Araha.52433s0002 Araha.5259s0009 Araha.52607s0003 Araha.5264s0002 Araha.5281s0002 Araha.5292s0002 Araha.52945s0001 Araha.5299s0003 Araha.53007s0001 Araha.5305s0001 Araha.53259s0001 Araha.53436s0001 Araha.53453s0001 Araha.53464s0001 Araha.5348s0004 Araha.53528s0001 Araha.5353s0003 Araha.53589s0001
Araha.5366s0002 Araha.5366s0005 Araha.5366s0009 Araha.5372s0004 Araha.5376s0003 Araha.5387s0005 Araha.53888s0001 Araha.53961s0001 Araha.5406s0004 Araha.5421s0011 Araha.5436s0001 Araha.5438s0009 Araha.54390s0001 Araha.54390s0002 Araha.54488s0001 Araha.54553s0001 Araha.54754s0002 Araha.5485s0008 Araha.5485s0011 Araha.5488s0001 Araha.54920s0001 Araha.5497s0008 Araha.5498s0008 Araha.5498s0010 Araha.5498s0015
Araha.5498s0022 Araha.5498s0023 Araha.5498s0024 Araha.5506s0002 Araha.5506s0003 Araha.5506s0006 Araha.5506s0007 Araha.55074s0002 Araha.5509s0006 Araha.55161s0002 Araha.5526s0003 Araha.5534s0007 Araha.5534s0008 Araha.5534s0009 Araha.5540s0010 Araha.5541s0005 Araha.5541s0006 Araha.55562s0001 Araha.55583s0001 Araha.55677s0001 Araha.5588s0005 Araha.5597s0003 Araha.5597s0008 Araha.5597s0010 Araha.5599s0004
Araha.5599s0005 Araha.5599s0009 Araha.56039s0001 Araha.5607s0001 Araha.56154s0001 Araha.5618s0004 Araha.5618s0007 Araha.5618s0017 Araha.5635s0001 Araha.5635s0011 Araha.56374s0004 Araha.5645s0003 Araha.5647s0005 Araha.5647s0010 Araha.5658s0006 Araha.5667s0001 Araha.5667s0006 Araha.5675s0006 Araha.56811s0001 Araha.56889s0001 Araha.5714s0002 Araha.5714s0004 Araha.5715s0008 Araha.57301s0001 Araha.5731s0003
Araha.57380s0001 Araha.5748s0003 Araha.57496s0002 Araha.57496s0004 Araha.57632s0001 Araha.5777s0002 Araha.5777s0007 Araha.5777s0008 Araha.57831s0001 Araha.57889s0001 Araha.57908s0001 Araha.58074s0005 Araha.5811s0001 Araha.5814s0003 Araha.58172s0007 Araha.58195s0001 Araha.5821s0005 Araha.5821s0010 Araha.5826s0001 Araha.5826s0003 Araha.5826s0004 Araha.5826s0005 Araha.5826s0010 Araha.5832s0001 Araha.5832s0003
Araha.5833s0001 Araha.5836s0002 Araha.5854s0001 Araha.5854s0002 Araha.5854s0003 Araha.5856s0002 Araha.5856s0007 Araha.5864s0002 Araha.5865s0002 Araha.5865s0005 Araha.58716s0001 Araha.58822s0003 Araha.5904s0009 Araha.5909s0001 Araha.59103s0002 Araha.5913s0003 Araha.59178s0001 Araha.5918s0001 Araha.59191s0002 Araha.5928s0002 Araha.5929s0003 Araha.5940s0002 Araha.5940s0003 Araha.5942s0001 Araha.5942s0004
Araha.5942s0005 Araha.59529s0001 Araha.59587s0002 Araha.5970s0001 Araha.5970s0008 Araha.59752s0001 Araha.5983s0001 Araha.59992s0001 Araha.6003s0009 Araha.60058s0001 Araha.60079s0002 Araha.6022s0007 Araha.6022s0015 Araha.6022s0021 Araha.6032s0004 Araha.6032s0011 Araha.6040s0002 Araha.6040s0004 Araha.6040s0005 Araha.60447s0002 Araha.6046s0002 Araha.60482s0001 Araha.6061s0005 Araha.6074s0005 Araha.6074s0006
Araha.6074s0009 Araha.6095s0003 Araha.6098s0003 Araha.6120s0002 Araha.6120s0004 Araha.6120s0007 Araha.6120s0014 Araha.6128s0001 Araha.6152s0007 Araha.6153s0001 Araha.6161s0002 Araha.61646s0001 Araha.61708s0001 Araha.61722s0001 Araha.61731s0002 Araha.6174s0002 Araha.6174s0019 Araha.6174s0020 Araha.6174s0030 Araha.6174s0032 Araha.61945s0001 Araha.6196s0010 Araha.62136s0001 Araha.6213s0006 Araha.6226s0002
Araha.6226s0004 Araha.62296s0001 Araha.62368s0001 Araha.6236s0006 Araha.6236s0008 Araha.6236s0010 Araha.6236s0016 Araha.6243s0001 Araha.6257s0010 Araha.6257s0012 Araha.6257s0018 Araha.6257s0019 Araha.6262s0001 Araha.6262s0003 Araha.62690s0001 Araha.62837s0001 Araha.6292s0003 Araha.6292s0006 Araha.6302s0001 Araha.6308s0001 Araha.6308s0002 Araha.63101s0002 Araha.6310s0006 Araha.6310s0007 Araha.6317s0001
Araha.63232s0001 Araha.6343s0014 Araha.6343s0015 Araha.6345s0008 Araha.6345s0009 Araha.6346s0001 Araha.63487s0002 Araha.6353s0003 Araha.6353s0005 Araha.63572s0003 Araha.6365s0002 Araha.6365s0007 Araha.6365s0016 Araha.6366s0006 Araha.63942s0001 Araha.6394s0002 Araha.6394s0005 Araha.6396s0005 Araha.6396s0007 Araha.6396s0009 Araha.6396s0014 Araha.6410s0001 Araha.6418s0004 Araha.6418s0005 Araha.6424s0007
Araha.6424s0012 Araha.64271s0001 Araha.64326s0001 Araha.6434s0001 Araha.64658s0003 Araha.6467s0019 Araha.6475s0002 Araha.6492s0001 Araha.6502s0001 Araha.6502s0003 Araha.6503s0001 Araha.6503s0002 Araha.65164s0001 Araha.65170s0003 Araha.65210s0001 Araha.65309s0001 Araha.65387s0001 Araha.65387s0004 Araha.6538s0005 Araha.6542s0002 Araha.6542s0009 Araha.6542s0011 Araha.6545s0001 Araha.6551s0005 Araha.6580s0001
Araha.6606s0002 Araha.66448s0002 Araha.66539s0001 Araha.6655s0003 Araha.6662s0001 Araha.6665s0001 Araha.66739s0003 Araha.6678s0005 Araha.6678s0011 Araha.66827s0001 Araha.66859s0002 Araha.66944s0001 Araha.6699s0011 Araha.6699s0016 Araha.6714s0001 Araha.6716s0001 Araha.6729s0008 Araha.6729s0009 Araha.6740s0013 Araha.6740s0016 Araha.6742s0004 Araha.6747s0001 Araha.6747s0004 Araha.67509s0001 Araha.6751s0001
Araha.6751s0005 Araha.6755s0003 Araha.6761s0005 Araha.6761s0006 Araha.6761s0010 Araha.67621s0002 Araha.6780s0003 Araha.67868s0002 Araha.6790s0001 Araha.6790s0009 Araha.68020s0001 Araha.6817s0002 Araha.6824s0005 Araha.6824s0006 Araha.6824s0011 Araha.6839s0003 Araha.68467s0004 Araha.6872s0006 Araha.68811s0002 Araha.68918s0001 Araha.69001s0002 Araha.6900s0006 Araha.69271s0001 Araha.6928s0001 Araha.6928s0003
Araha.6929s0005 Araha.69440s0001 Araha.69440s0002 Araha.69626s0001 Araha.6970s0002 Araha.6970s0004 Araha.6970s0019 Araha.6976s0001 Araha.6976s0002 Araha.69865s0002 Araha.7020s0003 Araha.7024s0004 Araha.7025s0005 Araha.70266s0001 Araha.7037s0008 Araha.7050s0002 Araha.7084s0001 Araha.7091s0001 Araha.7100s0006 Araha.7109s0010 Araha.7109s0014 Araha.7109s0020 Araha.71121s0001 Araha.71292s0001 Araha.71465s0002
Araha.71653s0002 Araha.7166s0003 Araha.7188s0004 Araha.7188s0007 Araha.7188s0008 Araha.7188s0010 Araha.7189s0008 Araha.7205s0001 Araha.7206s0009 Araha.7206s0011 Araha.7206s0012 Araha.7206s0016 Araha.72070s0001 Araha.7223s0003 Araha.72494s0001 Araha.72512s0001 Araha.7254s0012 Araha.72799s0001 Araha.7279s0002 Araha.7279s0003 Araha.7283s0005 Araha.7283s0014 Araha.7299s0001 Araha.7299s0002 Araha.7305s0001
Araha.7305s0005 Araha.7314s0001 Araha.7329s0001 Araha.7363s0003 Araha.7369s0003 Araha.7381s0002 Araha.7381s0007 Araha.7381s0008 Araha.7389s0001 Araha.7389s0002 Araha.7389s0008 Araha.7395s0004 Araha.7395s0010 Araha.7400s0002 Araha.7400s0006 Araha.7406s0002 Araha.7406s0005 Araha.7406s0007 Araha.7406s0011 Araha.7406s0017 Araha.7406s0019 Araha.7406s0021 Araha.7406s0022 Araha.7423s0002 Araha.7438s0002
Araha.7438s0004 Araha.7438s0009 Araha.7451s0004 Araha.7496s0008 Araha.7513s0005 Araha.7513s0007 Araha.7513s0013 Araha.7513s0018 Araha.7513s0019 Araha.7517s0003 Araha.7517s0011 Araha.7517s0017 Araha.7517s0018 Araha.7551s0002 Araha.7551s0003 Araha.7562s0001 Araha.7575s0001 Araha.7575s0004 Araha.7575s0005 Araha.7612s0009 Araha.7612s0010 Araha.7612s0011 Araha.7612s0021 Araha.7623s0001 Araha.7640s0004
Araha.7640s0007 Araha.7659s0001 Araha.7683s0006 Araha.7691s0002 Araha.7743s0008 Araha.7743s0013 Araha.7747s0002 Araha.7747s0004 Araha.7747s0005 Araha.7747s0008 Araha.7767s0015 Araha.7771s0003 Araha.7784s0003 Araha.7797s0001 Araha.7834s0009 Araha.7834s0010 Araha.7837s0003 Araha.7837s0006 Araha.7837s0015 Araha.7837s0018 Araha.7837s0019 Araha.7837s0021 Araha.7888s0003 Araha.7900s0002 Araha.7904s0002
Araha.7904s0010 Araha.7904s0013 Araha.7904s0014 Araha.7904s0015 Araha.7913s0002 Araha.7913s0004 Araha.7942s0008 Araha.7955s0002 Araha.7955s0003 Araha.7955s0011 Araha.7955s0014 Araha.7955s0022 Araha.7958s0001 Araha.7961s0007 Araha.7962s0002 Araha.7962s0004 Araha.7962s0008 Araha.7989s0001 Araha.7999s0004 Araha.8008s0003 Araha.8060s0006 Araha.8063s0001 Araha.8073s0001 Araha.8074s0003 Araha.8077s0002
Araha.8092s0002 Araha.8092s0015 Araha.8092s0020 Araha.8106s0001 Araha.8117s0005 Araha.8148s0010 Araha.8162s0001 Araha.8162s0002 Araha.8175s0015 Araha.8175s0019 Araha.8175s0022 Araha.8175s0024 Araha.8233s0001 Araha.8237s0003 Araha.8291s0003 Araha.8306s0001 Araha.8306s0020 Araha.8309s0003 Araha.8331s0001 Araha.8335s0002 Araha.8335s0005 Araha.8335s0010 Araha.8335s0014 Araha.8356s0003 Araha.8356s0005
Araha.8356s0006 Araha.8367s0005 Araha.8400s0006 Araha.8409s0006 Araha.8420s0004 Araha.8462s0001 Araha.8488s0008 Araha.8490s0006 Araha.8490s0013 Araha.8490s0016 Araha.8490s0018 Araha.8572s0001 Araha.8600s0009 Araha.8614s0003 Araha.8614s0008 Araha.8674s0010 Araha.8674s0016 Araha.8674s0017 Araha.8678s0003 Araha.8678s0012 Araha.8689s0003 Araha.8689s0004 Araha.8689s0009 Araha.8689s0018 Araha.8689s0022
Araha.8689s0025 Araha.8703s0004 Araha.8703s0006 Araha.8705s0004 Araha.8755s0003 Araha.8755s0005 Araha.8755s0007 Araha.8772s0002 Araha.8775s0002 Araha.8789s0001 Araha.8792s0002 Araha.8816s0001 Araha.8818s0002 Araha.8818s0004 Araha.8818s0006 Araha.8818s0009 Araha.8819s0006 Araha.8819s0008 Araha.8819s0012 Araha.8819s0015 Araha.8819s0019 Araha.8830s0009 Araha.8832s0001 Araha.8855s0006 Araha.8855s0009
Araha.8868s0001 Araha.8919s0001 Araha.9010s0001 Araha.9010s0004 Araha.9010s0005 Araha.9024s0001 Araha.9027s0005 Araha.9027s0006 Araha.9027s0007 Araha.9032s0006 Araha.9041s0001 Araha.9041s0002 Araha.9041s0005 Araha.9059s0001 Araha.9062s0006 Araha.9065s0001 Araha.9065s0002 Araha.9087s0010 Araha.9087s0011 Araha.9087s0013 Araha.9087s0014 Araha.9089s0009 Araha.9089s0010 Araha.9110s0003 Araha.9118s0003
Araha.9118s0013 Araha.9126s0003 Araha.9142s0002 Araha.9182s0004 Araha.9182s0007 Araha.9182s0008 Araha.9216s0001 Araha.9216s0002 Araha.9231s0002 Araha.9271s0006 Araha.9274s0005 Araha.9281s0004 Araha.9285s0001 Araha.9293s0002 Araha.9334s0002 Araha.9365s0001 Araha.9369s0001 Araha.9375s0009 Araha.9377s0001 Araha.9394s0004 Araha.9436s0002 Araha.9442s0005 Araha.9453s0001 Araha.9455s0003 Araha.9462s0002
Araha.9462s0010 Araha.9474s0008 Araha.9474s0009 Araha.9507s0008 Araha.9507s0009 Araha.9507s0010 Araha.9513s0001 Araha.9513s0002 Araha.9535s0001 Araha.9536s0006 Araha.9536s0009 Araha.9544s0004 Araha.9544s0007 Araha.9570s0005 Araha.9576s0001 Araha.9576s0002 Araha.9614s0004 Araha.9614s0006 Araha.9614s0008 Araha.9614s0012 Araha.9617s0001 Araha.9617s0002 Araha.9617s0008 Araha.9655s0003 Araha.9679s0003
Araha.9698s0001 Araha.9743s0002 Araha.9757s0003 Araha.9764s0004 Araha.9764s0008 Araha.9818s0002 Araha.9818s0003 Araha.9818s0005 Araha.9819s0003 Araha.9852s0002 Araha.9852s0003 Araha.9852s0008 Araha.9877s0003 Araha.9877s0006 Araha.9877s0007 Araha.9878s0001 Araha.9878s0002 Araha.9897s0003 Araha.9917s0003 Araha.9920s0006 Araha.9925s0010 Araha.9950s0002 Araha.9960s0001 Araha.9992s0006 Araha.9992s0009
